Organism: Acetivibrio straminisolvens JCM 21531. Proteins placed by automatic annotation (unreviewed entries).

Member: 6-carboxytetrahydropterin synthase (EC 4.1.2.50). Genes: JCM21531_3180 (W4VA69)
  7,8-dihydroneopterin 3'-triphosphate + H2O = 6-carboxy-5,6,7,8-tetrahydropterin + triphosphate + acetaldehyde + 2 H(+) [RHEA:27966]
Member: 7-carboxy-7-deazaguanine synthase (EC 4.3.99.3). Genes: queE (JCM21531_3181, W4V8B6)
  6-carboxy-5,6,7,8-tetrahydropterin + H(+) = 7-carboxy-7-carbaguanine + NH4(+) [RHEA:27974]
Member: 7-cyano-7-deazaguanine synthase (EC 6.3.4.20). Genes: queC (JCM21531_3179, W4V9Z1)
  7-carboxy-7-carbaguanine + NH4(+) + 2 ATP = 7-cyano-7-carbaguanine + 2 AMP + 2 diphosphate + 2 H(+) [RHEA:27982]

Pathway: 7-cyano-7-deazaguanine biosynthesis (purine metabolism) in Acetivibrio straminisolvens JCM 21531.
